# OR4E2
Organism: Homo sapiens
Evidence: text mining, prediction, high-throughput screens or automatic expansion of pathway diagrams; not curated as such by hand
Identifier: Q8NGC2
Protein name: Olfactory receptor 4E2

Text-mined or predicted regulation:
1. Transcription factors without a cited paper, each regulates transcription of OR4E2: E2F1, EGR1, FOXA1 [PAZAR, DoRothEA confidence D]

Intercellular roles and location: cell surface, plasma membrane, receptor, transmembrane